Vitamin B6 metabolism in Phormidium nigroviride PCC 7112
Subsystem of KBase model GCF_000317475.1, a genome-scale metabolic model of Phormidium nigroviride PCC 7112. It holds 5 reactions and 5 genes.
The model file names no subsystems; reactions are grouped by the subsystem or pathway that their identifiers have in BiGG, VMH, KEGG or MetaCyc, so a group may be only a fragment of its pathway.

reaction | equation | compartment | EC | gene rule | PMID
rxn04070_c0: pyridoxine 5'-phosphate synthase | 1-deoxy-D-xylulose5-phosphate + 3-Amino-2-oxopropyl phosphate → 2 H2O + Phosphate + H+ + Pyridoxine phosphate | cytosol | 2.6.99.2 | OSC7112_RS24215 | -
rxn01331_c0: D-erythrose 4-phosphate:NAD+ oxidoreductase | H2O + NAD + D-Erythrose4-phosphate → NADH + 2 H+ + 4-Phosphoerythronate | cytosol | 1.2.1.72 | OSC7112_RS00125 | -
rxn03951_c0: NAD-dependent threonine 4-phosphate dehydrogenase | NAD + 4-(Phosphonooxy)-threonine ⇌ NADH + H+ + 2-Amino-3-oxo-4-phosphonooxybutyrate | cytosol | 1.1.1.262 | OSC7112_RS01890 | -
rxn03446_c0: O-Phospho-4-hydroxy-L-threonine phospho-lyase (adding water) | H2O + 4-(Phosphonooxy)-threonine → Phosphate + 4-Hydroxy-L-threonine | cytosol | 4.2.3.1 | OSC7112_RS28710 and OSC7112_RS19275 | -
rxn05144_c0: Pyridoxal 5-phosphate synthase | L-Glutamine + Glyceraldehyde3-phosphate + D-Ribulose5-phosphate → 3 H2O + Phosphate + Pyridoxal phosphate + L-Glutamate + H+ | cytosol | - | - | -